Fatty acid biosynthesis in Listeria booriae

Class: Lipid metabolism. Proteins placed by automatic annotation (unreviewed entries).

Member: beta-ketoacyl-[acyl-carrier-protein] synthase III (EC 2.3.1.180); branched-chain beta-ketoacyl-[acyl-carrier-protein] synthase (EC 2.3.1.300). Genes: fabH (EP57_00300, A0A099WLX3)
  malonyl-[ACP] + acetyl-CoA + H(+) = 3-oxobutanoyl-[ACP] + CO2 + CoA [RHEA:12080]
  2-methylpropanoyl-CoA + malonyl-[ACP] + H(+) = 4-methyl-3-oxopentanoyl-[ACP] + CO2 + CoA [RHEA:42268]
  3-methylbutanoyl-CoA + malonyl-[ACP] + H(+) = 5-methyl-3-oxohexanoyl-[ACP] + CO2 + CoA [RHEA:42272]
  (2S)-2-methylbutanoyl-CoA + malonyl-[ACP] + H(+) = (4S)-4-methyl-3-oxohexanoyl-[ACP] + CO2 + CoA [RHEA:42276]
Member: 3-oxoacyl-[acyl-carrier-protein] reductase (EC 1.1.1.100). Genes: EP57_07915 (A0A099W7N8)
  a (3R)-hydroxyacyl-[ACP] + NADP(+) = a 3-oxoacyl-[ACP] + NADPH + H(+) [RHEA:17397]
Member: beta-ketoacyl-[acyl-carrier-protein] synthase I (EC 2.3.1.41); beta-ketoacyl-[acyl-carrier-protein] synthase II (EC 2.3.1.179). Genes: EP57_00295 (A0A099WKQ6)
  a fatty acyl-[ACP] + malonyl-[ACP] + H(+) = a 3-oxoacyl-[ACP] + holo-[ACP] + CO2 [RHEA:22836]
  (9Z)-hexadecenoyl-[ACP] + malonyl-[ACP] + H(+) = 3-oxo-(11Z)-octadecenoyl-[ACP] + holo-[ACP] + CO2 [RHEA:55040]
Other members. Genes: EP57_07010 (A0A099W784), acpP (EP57_07910, A0A099WB95)
